Organism: Lotus japonicus
Source: MapMan bin assignment (MapMan store resource 543)

Glycosylase (1):
lotjagi3g1v0007500

Apurinic/apyrimidinic (AP) endonuclease activities (3):
lotjagi4g1v0128100 lotjagi1g1v0231200 lotjagi5g1v0135000

Bifunctional glycosylase-lyase and endonuclease (1):
lotjagi3g1v0497800

Oxoguanine glycosylase (1):
lotjagi1g1v0263300

Glycosylase (1):
lotjagi1g1v0279000

Ligase (1):
lotjagi3g1v0485100

Phosphatase (1):
lotjagi3g1v0041600

Protein (1):
lotjagi3g1v0014900

Flap structure-specific endonuclease (1):
lotjagi5g1v0234800

MapMan bin: DNA damage response > base excision repair (BER)
Identifier: 14.5
Parent bin: DNA damage response
Child terms with annotated genes: DNA damage response > base excision repair (BER) > formamidopyrimidine-DNA glycosylase (FPG1) (1); DNA damage response > base excision repair (BER) > apurinic/apyrimidinic (AP) endonuclease activities (3); DNA damage response > base excision repair (BER) > bifunctional glycosylase-lyase and endonuclease (NTH) (1); DNA damage response > base excision repair (BER) > oxoguanine DNA glycosylase (OGG1) (1); DNA damage response > base excision repair (BER) > methyladenine-DNA glycosylase (MAG) (1); DNA damage response > base excision repair (BER) > DNA ligase (LIG1) (1); DNA damage response > base excision repair (BER) > DNA phosphatase (ZDP) (1); DNA damage response > base excision repair (BER) > DNA repair protein (XRCC1) (1); DNA damage response > base excision repair (BER) > flap structure-specific endonuclease (FEN1) (1)
